(R)-pantothenate biosynthesis in Caloramator fervidus

Class: Cofactor biosynthesis. Proteins placed by automatic annotation (unreviewed entries).

Sub-pathway: (R)-pantoate from 3-methyl-2-oxobutanoate
Step 1 of 2: 3-methyl-2-oxobutanoate hydroxymethyltransferase (EC 2.1.2.11). Genes: panB (SAMN05660865_01012, A0A1H5UV04)
  (6R)-5,10-methylene-5,6,7,8-tetrahydrofolate + 3-methyl-2-oxobutanoate + H2O = 2-dehydropantoate + (6S)-5,6,7,8-tetrahydrofolate [RHEA:11824]

Sub-pathway: beta-alanine from L-aspartate
Step 1 of 1: aspartate 1-decarboxylase (EC 4.1.1.11). Genes: panD (SAMN05660865_01014, A0A1H5UWS1)
  L-aspartate + H(+) = beta-alanine + CO2 [RHEA:19497]

Sub-pathway: (R)-pantothenate from (R)-pantoate and beta-alanine
Step 1 of 1: pantoate--beta-alanine ligase (AMP-forming) (EC 6.3.2.1). Genes: panC (SAMN05660865_01013, A0A1H5UV25)
  (R)-pantoate + beta-alanine + ATP = (R)-pantothenate + AMP + diphosphate + H(+) [RHEA:10912]
